MapMan bin: Amino acid metabolism > biosynthesis > pyruvate family > pyruvate-derived amino acids > ketol-acid reductoisomerase
Species: Beta vulgaris
Database: MapMan bin assignment (PLAZA 5.0)
Identifier: 4.1.3.2.2
Parent bin: Amino acid metabolism > biosynthesis > pyruvate family > pyruvate-derived amino acids

Genes assigned to this bin (1):
- EL10Ac9g20918
